A KEGG organism pathway
Organism: Mustela lutreola (European mink) (Eukaryotes > Animals > Mammals > Carnivora)
Derived from the reference map by orthology, which does not show that the pathway is active here.

Interactions and regulation (reference wiring, genes placed by orthology)
- Key: -> activation, -| inhibition, => induced expression, =| repressed expression, --- binding, -+- dissociation, ..> indirect effect, -/- lost interaction, ... state change.
- RPTOR --- MTOR
- MTOR --- MLST8
- the complex of RPTOR + MTOR + MLST8 -| the complex of 131817041 [ULK2] + ATG13 + ATG101 (phosphorylation)
- the complex of RPTOR + MTOR + MLST8 -> IGBP1
- IGBP1 -> PPP2CB
- PPP2CB -| the complex of 131817041 [ULK2] + ATG13 + ATG101 (dephosphorylation)
- 131817041 [ULK2] -> ATG13
- ATG13 --- ATG101
- PIK3C3 -> 1-Phosphatidyl-D-myo-inositol (phosphorylation)
- ATG10 -> ATG12
- ATG5 --- ATG12
- ATG16L1 --- the complex of ATG12 + ATG5
- the complex of ATG16L1 + ATG12 + ATG5 -> GABARAP/GABARAPL2/GABARAPL1 (indirect effect)
- the complex of ATG16L1 + ATG12 + ATG5 -> ATG3/131828077 [ATG3]/131832326 [ATG3]
- ATG3/131828077 [ATG3]/131832326 [ATG3] -> GABARAP/GABARAPL2/GABARAPL1
- ATG4C group (ATG4C, ATG4A, ATG4D, ATG4B) -> GABARAP/GABARAPL2/GABARAPL1
- ATG4C group -| the complex of GABARAP/GABARAPL2/GABARAPL1 + Phosphatidylethanolamine
- ATG7 -> ATG12; GABARAP/GABARAPL2/GABARAPL1

Genes
- PIK3C3 (131811092): phosphatidylinositol 3-kinase catalytic subunit type 3 isoform X1 [K00914; EC 2.7.1.137]
- PPP2CB (131820528): serine/threonine-protein phosphatase 2A catalytic subunit beta isoform [K04382; EC 3.1.3.16]
- MTOR (131810411): serine/threonine-protein kinase mTOR [K07203; EC 2.7.11.1]
- RPTOR (131816256): regulatory-associated protein of mTOR isoform X1 [K07204]
- MLST8 (131819135): target of rapamycin complex subunit LST8 isoform X1 [K08266]
- 131817041: serine/threonine-protein kinase ULK2 isoform X1 [K08269; EC 2.7.11.1]
- ATG13 (131812082): autophagy-related protein 13 isoform X1 [K08331]
- PIK3R4 (131824530): phosphoinositide 3-kinase regulatory subunit 4 [K08333; EC 2.7.11.1]
- BECN2 (131815214): beclin-2 [K08334]
- BECN1 (131816325): beclin-1 isoform X1 [K08334]
- ATG12 (131832603): ubiquitin-like protein ATG12 [K08336]
- ATG7 (131824226): ubiquitin-like modifier-activating enzyme ATG7 isoform X1 [K08337]
- ATG5 (131833557): autophagy protein 5 isoform X1 [K08339]
- GABARAP (131815738): gamma-aminobutyric acid receptor-associated protein [K08341]
- GABARAPL2 (131818699): gamma-aminobutyric acid receptor-associated protein-like 2 [K08341]
- GABARAPL1 (131839055): gamma-aminobutyric acid receptor-associated protein-like 1 [K08341]
- ATG4C (131809260): cysteine protease ATG4C [K08342; EC 3.4.22.-]
- ATG4A (131820790): cysteine protease ATG4A isoform X1 [K08342; EC 3.4.22.-]
- ATG4D (131823524): cysteine protease ATG4D [K08342; EC 3.4.22.-]
- ATG4B (131827238): LOW QUALITY PROTEIN: cysteine protease ATG4B [K08342; EC 3.4.22.-]
- ATG3 (131825135): ubiquitin-like-conjugating enzyme ATG3 isoform X1 [K08343]
- 131828077: ubiquitin-like-conjugating enzyme ATG3 [K08343]
- 131832326: LOW QUALITY PROTEIN: ubiquitin-like-conjugating enzyme ATG3 [K08343]
- IGBP1 (131821273): immunoglobulin-binding protein 1 isoform X1 [K17606]
- ATG10 (131832422): ubiquitin-like-conjugating enzyme ATG10 isoform X1 [K17888]
- ATG16L1 (131827318): autophagy-related protein 16-1 isoform X1 [K17890]
- ATG2A (131815013): autophagy-related protein 2 homolog A isoform X1 [K17906]
- ATG2B (131836963): autophagy-related protein 2 homolog B isoform X1 [K17906]
- ATG9A (131827426): autophagy-related protein 9A [K17907]
- ATG9B (131829937): autophagy-related protein 9B [K17907]
- WIPI1 (131816133): WD repeat domain phosphoinositide-interacting protein 1 [K17908]
- WIPI2 (131819416): WD repeat domain phosphoinositide-interacting protein 2 [K17908]
- ATG101 (131838739): autophagy-related protein 101 [K19730]

The pathway described above: Autophagy - other - Mustela lutreola (European mink)
KEGG pathway mlk04136
Class: Cellular Processes > Transport and catabolism
